MapMan bin: Cell cycle organisation > DNA replication > maturation > ribonuclease H2 complex > subunit C
Species: Lolium perenne
Database: MapMan bin assignment (PLAZA 5.0)
Identifier: 13.2.4.1.3
Parent bin: Cell cycle organisation > DNA replication > maturation > ribonuclease H2 complex

Genes assigned to this bin (1):
- V3.Lp_chr6_0G4874
